Organism: Photorhabdus laumondii subsp. laumondii TTO1. Proteins placed by automatic annotation (unreviewed entries).

Member: aconitate hydratase (EC 4.2.1.3); 2-methylcitrate dehydratase (EC 4.2.1.79). Genes: prpD (plu3540, Q7N1D6)
  citrate = D-threo-isocitrate [RHEA:10336]
  (2S,3S)-2-methylcitrate = 2-methyl-cis-aconitate + H2O [RHEA:17725]
Member: aconitate hydratase (EC 4.2.1.3); 2-methylisocitrate dehydratase (EC 4.2.1.99). Genes: acnB (plu3619, Q7N176)
  citrate = D-threo-isocitrate [RHEA:10336]
  (2S,3R)-3-hydroxybutane-1,2,3-tricarboxylate = 2-methyl-cis-aconitate + H2O [RHEA:17941]
Member: methylisocitrate lyase (EC 4.1.3.30). Genes: prpB (plu3542, Q7N1D4)
  (2S,3R)-3-hydroxybutane-1,2,3-tricarboxylate = pyruvate + succinate [RHEA:16809]

Pathway: propanoate degradation (organic acid metabolism) in Photorhabdus laumondii subsp. laumondii TTO1.
